nonaprenyl diphosphate biosynthesis I

Organism: Beta vulgaris subsp. vulgaris
Source: SugarbeetCyc enzyme list, placed on PMN pathways by enzyme name (computationally predicted pathway/genome database)

Identifier: PWY-5805
Synonyms: solanesyl diphosphate biosynthesis; solanesyl pyrophosphate biosynthesis
Pathway class: All-trans Polyprenyl Diphosphate Biosynthesis
Part of: superpathway of plastoquinol biosynthesis
Linked pathways: all-trans-nonaprenyl diphosphate -> demethylmenaquinol-9 biosynthesis; all-trans-nonaprenyl diphosphate -> demethylmenaquinol-9 biosynthesis
Evidence in the reference record: experimental

Summary (from the reference record of this pathway):
Summary from MetaCyc: Isoprenoids are among the most diverse and widely distributed natural compounds. They include both essential products (sterols, quinones, prenylated proteins, chlorophylls) and secondary metabolites (plant terpenoids and hormones) [PMID 15024605]. In this pathway geranyl diphosphate and multiple units of isopentenyl diphosphate (IPP) undergo a series of polymerizations to form a polyisoprenoid chain of nine units, known as all-trans-nonaprenyl diphosphate or solanesyl diphosphate. The sequential addition of isoprenyl units to geranyl diphosphate is performed by polyprenyl diphosphate synthase enzymes such as the Rhodobacter capsulatus enzyme solanesyl diphosphate synthase. Isoprenoid units are added to a maximal length that is determined by the specific enzyme. Most organisms generate polyprenyl chains of predominantly one length. Once completed, the polyprenyl chain is incorporated into other molecules, such as quinones. On the other hand, the enzyme that attaches the polyprenyl chain to the quinone precursor molecule does not have a preference towards a particular length. Thus, the length of the polyprenyl chain in the mature quinone molecule is determined by the predominant polyprenyl diphosphate synthase enzyme of the organism. Quinones with nine isoprenyl units in the side chains are very common. They are the predominant form of plastoquinones, found in green plants and cyanobacteria, and are the major quinones in some large Gram-negative and Gram-positive genera, including the Pseudomonads and the Streptococci. For a review detailing the distribution of polyprenyl chain length in different bacteria, see [PMID 7022156]. Nine-isoprenyl quinones are also found in many animals, including the rat.

Steps:
1. geranyl diphosphate + 7 3-methylbut-3-en-1-yl diphosphate => all-trans-nonaprenyl diphosphate + 7 diphosphate (EC 2.5.1.84; TRANS-OCTAPRENYLTRANSTRANSFERASE-RXN)
   enzyme: solanesyl diphosphate synthase, encoded by BV7_164490_NJXP

Genes (1): BV7_164490_NJXP
